Virion - Hepatitis viruses - Malassezia vespertilionis
KEGG pathway mves03272
Organism: Malassezia vespertilionis (Eukaryotes > Fungi > Basidiomycetes > Malasseziomycetes)
Projected from a reference pathway through KEGG orthologs, so not all of it need apply to this organism.
Only part of this genome's gene assignments is listed here.
Class: Genetic Information Processing > Information processing in viruses

Genes:
- STP22 (80903005): ESCRT-I complex subunit TSG101 [K12183]
- MVES1_002489 (80901996): charged multivesicular body protein 1 [K12197]
- MVES1_003860 (80903371): charged multivesicular body protein 7 [K15053]
- IST1 (80900479): vacuolar protein sorting-associated protein IST1 [K19476]
